D-alanine biosynthesis in Streptococcus criceti HS-6

Class: Amino-acid biosynthesis. Proteins placed by automatic annotation (unreviewed entries).

Sub-pathway: D-alanine from L-alanine
Step 1 of 1: alanine racemase (EC 5.1.1.1). Genes: alr (STRCR_0850, G5JS72)
  L-alanine = D-alanine [RHEA:20249]
